One subsystem of EMBL GEMs Lutibacter agarilyticus DSM 29150, a genome-scale metabolic model of Lutibacter agarilyticus DSM 29150: 21 reactions and 22 genes.
The model file names no subsystems; reactions are grouped by the subsystem or pathway that their identifiers have in BiGG, VMH, KEGG or MetaCyc, so a group may be only a fragment of its pathway.

1. 3-deoxy-D-arabino-heptulosonate 7-phosphate synthetase, EC 2.5.1.54
   D-Erythrose 4-phosphate + H2O + Phosphoenolpyruvate → 2-Dehydro-3-deoxy-D-arabino-heptonate 7-phosphate + Phosphate  (cytosol)
   Genes: WP_089382376.1

2. 3-dehydroquinate synthase, EC 4.2.3.4
   2-Dehydro-3-deoxy-D-arabino-heptonate 7-phosphate → 3-Dehydroquinate + Phosphate  (cytosol)
   Genes: WP_089380013.1

3. 3-dehydroquinate dehydratase, irreversible, EC 4.2.1.10
   3-Dehydroquinate → 3-Dehydroshikimate + H2O  (cytosol)
   Genes: WP_089379917.1

4. Shikimate dehydrogenase, EC 1.1.1.282
   3-Dehydroshikimate + H+ + NADPH ⇌ NADP+ + Shikimate  (cytosol)
   Genes: WP_089380776.1

5. Shikimate kinase, EC 2.7.1.71
   ATP + Shikimate → ADP + H+ + Shikimate 5-phosphate  (cytosol)
   Genes: WP_089380060.1

6. 3-phosphoshikimate 1-carboxyvinyltransferase, EC 2.5.1.19
   Phosphoenolpyruvate + Shikimate 5-phosphate ⇌ 5-O-(1-Carboxyvinyl)-3-phosphoshikimate + Phosphate  (cytosol)
   Genes: WP_089382024.1

7. Chorismate synthase, EC 4.2.3.5
   5-O-(1-Carboxyvinyl)-3-phosphoshikimate → Chorismate + Phosphate  (cytosol)
   Genes: WP_089382875.1

8. Anthranilate synthase, EC 4.1.3.27
   Chorismate + L-Glutamine → Anthranilate + L-Glutamate + H+ + Pyruvate  (cytosol)
   Genes: WP_089380919.1 or WP_089380920.1 or WP_089380921.1 or (WP_089380920.1 and WP_089380921.1)

9. Anthranilate phosphoribosyltransferase, EC 2.4.2.18
   Anthranilate + 5-Phospho-alpha-D-ribose 1-diphosphate → Diphosphate + N-(5-Phospho-D-ribosyl)anthranilate  (cytosol)
   Genes: WP_089380919.1 or WP_089380921.1

10. Phosphoribosylanthranilate isomerase (irreversible), EC 5.3.1.24
   N-(5-Phospho-D-ribosyl)anthranilate → 1-(2-Carboxyphenylamino)-1-deoxy-D-ribulose 5-phosphate  (cytosol)
   Genes: WP_089380916.1

11. Indole-3-glycerol-phosphate synthase, EC 4.1.1.48
   1-(2-Carboxyphenylamino)-1-deoxy-D-ribulose 5-phosphate + H+ → C'-(3-Indolyl)-glycerol 3-phosphate + CO2 + H2O  (cytosol)
   Genes: WP_089380917.1 or WP_089380920.1

12. Tryptophan synthase (indoleglycerol phosphate), EC 4.2.1.20
   C'-(3-Indolyl)-glycerol 3-phosphate + L-Serine → Glyceraldehyde 3-phosphate + H2O + L-Tryptophan  (cytosol)
   Genes: WP_089380914.1 or (WP_089380914.1 and WP_089380915.1) or (WP_089380914.1 and WP_089380934.1)

13. Tryptophanase (L-tryptophan), EC 4.1.99.1
   H2O + L-Tryptophan ⇌ Indole + Ammonium + Pyruvate  (cytosol)
   Genes: WP_089382481.1

14. Tryptophan synthase (indole), EC 4.2.1.20
   Indole + L-Serine → H2O + L-Tryptophan  (cytosol)
   Genes: WP_089380915.1 or WP_089380934.1

15. Tryptophan synthase (indoleglycerol phosphate), EC 4.2.1.20
   C'-(3-Indolyl)-glycerol 3-phosphate → Glyceraldehyde 3-phosphate + Indole  (cytosol)
   Genes: WP_089380914.1

16. Phenylalanine transaminase, EC 2.6.1.9
   2-Oxoglutarate + L-Phenylalanine ⇌ L-Glutamate + Phenylpyruvate  (cytosol)
   Genes: WP_089381729.1 or WP_089381756.1 or WP_089381927.1 or WP_089382378.1

17. Tyrosine transaminase, EC 2.6.1.1, 2.6.1.5, 2.6.1.57
   2-Oxoglutarate + L-Tyrosine ⇌ 3-(4-Hydroxyphenyl)pyruvate + L-Glutamate  (cytosol)
   Genes: WP_089381729.1 or WP_089381756.1 or WP_089381927.1 or WP_089382378.1

18. Indolepyruvate ferredoxin oxidoreductase (phenylpyvurate)
   CoA + Phenylpyruvate + Ferredoxin (oxidized form 4:2) ⇌ CO2 + H+ + Phenylacetyl-CoA + Ferredoxin (reduced form 4:2)  (cytosol)

19. Chorismate mutase, EC 5.4.99.5
   Chorismate → Prephenate  (cytosol)
   Genes: WP_089382376.1 or WP_089382379.1

20. Prephenate dehydrogenase, EC 1.3.1.12
   NAD+ + Prephenate → 3-(4-Hydroxyphenyl)pyruvate + CO2 + NADH  (cytosol)
   Genes: WP_089382377.1

21. Prephenate dehydratase, EC 4.2.1.91
   H+ + Prephenate → CO2 + H2O + Phenylpyruvate  (cytosol)
   Genes: WP_089382379.1

Subsystem: Tyrosine, Tryptophan, and Phenylalanine Metabolism